Propanoate metabolism in unclassified Clostridiales 5 (metagenomic species pangenome msp_1136)
Subsystem of Gut microbiome atlas model msp_1136, a genome-scale metabolic model of unclassified Clostridiales 5 (metagenomic species pangenome msp_1136). It holds 5 reactions.
The model file names no subsystems; reactions are grouped by the subsystem or pathway that their identifiers have in BiGG, VMH, KEGG or MetaCyc, so a group may be only a fragment of its pathway.

1. acetyl-CoA:phosphate acetyltransferase (rxn00670), EC 2.3.1.8
   Phosphate + H+ + Propionyl-CoA <=> CoA + Propionyl phosphate  (cytosol)

2. ATP:acetate phosphotransferase (rxn00985), EC 2.7.2.1, 2.7.2.15
   ADP + Propionyl phosphate => ATP + H+ + Propionate  (cytosol)

3. 2-Methylcitrate oxaloacetate-lyase (rxn00679), EC 2.3.3.5, 4.1.3.31
   H2O + Oxaloacetate + Propionyl-CoA => CoA + H+ + 2-Methylcitrate  (cytosol)

4. Glycerone-phosphate phospho-lyase (rxn00748), EC 4.2.3.3
   Glycerone-phosphate => Phosphate + H+ + 2-Oxopropanal  (cytosol)

5. Propane-1,3-diol:NAD+ 1-oxidoreductase (rxn01710), EC 1.1.1.202
   NADH + H+ + Propanal => NAD + Optal  (cytosol)